# ICAM4
Organism: Equus caballus

Receptors in cell-cell communication lists:
- ITGA2B: listed by ConnectomeDB2025; inferred from the human pair; PMID 15355350
- ITGA4: listed by ConnectomeDB2025; inferred from the human pair; PMID 11435317
- ITGAL: listed by ConnectomeDB2025; inferred from the human pair; PMID 15355350
- ITGAM: listed by ConnectomeDB2025; inferred from the human pair; PMID 10846180, 15355350
- ITGAV: listed by ConnectomeDB2025; inferred from the human pair; PMID 11435317, 15355350
- ITGAX: listed by ConnectomeDB2025; inferred from the human pair; PMID 16985175
- ITGB1: listed by ConnectomeDB2025; inferred from the human pair; PMID 11435317
- ITGB2: listed by ConnectomeDB2025; inferred from the human pair; PMID 10846180, 15355350, 16985175
- ITGB3: listed by ConnectomeDB2025; inferred from the human pair; PMID 15355350
- ITGB5: listed by ConnectomeDB2025; inferred from the human pair; PMID 11435317